Organism: Candidatus Thiodiazotropha endoloripes. Proteins placed by automatic annotation (unreviewed entries).

Member. Genes: A3196_16020 (A0A1E2UU72)
  C-terminal L-cysteinyl-[HypE protein] + carbamoyl phosphate + ATP + H2O = C-terminal S-carboxamide-L-cysteinyl-[HypE protein] + AMP + phosphate + diphosphate + H(+) [RHEA:55636]

Pathway: [NiFe] hydrogenase maturation (protein modification) in Candidatus Thiodiazotropha endoloripes.
